Organism: Mycobacterium ulcerans Agy99. Proteins placed by automatic annotation (unreviewed entries).

Other members. Genes: crtB (MUL_0375, A0PL77)

Pathway: phytoene biosynthesis (carotenoid biosynthesis) in Mycobacterium ulcerans Agy99.
